A KEGG organism pathway
Organism: Chamaea fasciata (wrentit) (Eukaryotes > Animals > Birds > Passeriformes)
Projected from a reference pathway through KEGG orthologs, so not all of it need apply to this organism.
Only part of this genome's gene assignments is listed here.

## Reaction sequence 1 (genes listed for only part of it)
1. Ammonia => Carbamoyl phosphate. 2 ATP + Ammonia + CO2 + H2O <=> 2 ADP + Orthophosphate + Carbamoyl phosphate (R00149, EC 6.3.4.16). Catalysed by carbamoyl-phosphate synthase (ammonia): CPS1 (136293111).
2. Carbamoyl phosphate + L-Ornithine => L-Citrulline. Carbamoyl phosphate + L-Ornithine <=> Orthophosphate + L-Citrulline (R01398, EC 2.1.3.3). Catalysed by ornithine carbamoyltransferase: OTC (136286119).
3. L-Citrulline + L-Aspartate => N-(L-Arginino)succinate. ATP + L-Citrulline + L-Aspartate <=> AMP + Diphosphate + N-(L-Arginino)succinate (R01954, EC 6.3.4.5). Catalysed by argininosuccinate synthase: ASS1 (136299410).
4. N-(L-Arginino)succinate => L-Arginine + Fumarate. Reaction R01086.
5. L-Arginine => L-Ornithine + Urea. L-Arginine + H2O <=> L-Ornithine + Urea (R00551, EC 3.5.3.1). Catalysed by arginase: ARG2 (136292482).

## Reaction sequence 2 (genes listed for only part of it)
1. Ammonia => L-Glutamine. ATP + L-Glutamate + Ammonia <=> ADP + Orthophosphate + L-Glutamine (R00253, EC 6.3.1.2). Catalysed by glutamine synthetase: GLUL (136294417), 136299590.
2. L-Glutamine => Carbamoyl phosphate. 2 ATP + L-Glutamine + HCO3- + H2O <=> 2 ADP + Orthophosphate + L-Glutamate + Carbamoyl phosphate (R00575, EC 6.3.5.5). Catalysed by carbamoyl-phosphate synthase / aspartate carbamoyltransferase / dihydroorotase: CAD (136287442).
3. Carbamoyl phosphate => L-Citrulline. Reaction R01398 (OTC), as in step 2 of reaction sequence 1.
4. L-Citrulline => N-(L-Arginino)succinate. Reaction R01954 (ASS1), as in step 3 of reaction sequence 1.
5. N-(L-Arginino)succinate => L-Arginine. Reaction R01086.
6. L-Arginine => CO2 + Ammonia. Reaction R13308.

## Further reactions
N-Acetylornithine => L-Ornithine. N-Acetylornithine + H2O <=> Acetate + L-Ornithine (R00669, EC 3.5.1.14). Catalysed by aminoacylase: ACY1 (136296391).
L-Glutamate <=> Ammonia. L-Glutamate + NAD+ + H2O <=> 2-Oxoglutarate + Ammonia + NADH + H+ (R00243, EC 1.4.1.3). Catalysed by glutamate dehydrogenase (NAD(P)+): GLUD1 (136294124).
L-Glutamate <=> Ammonia. L-Glutamate + NADP+ + H2O <=> 2-Oxoglutarate + Ammonia + NADPH + H+ (R00248, EC 1.4.1.3). Catalysed by glutamate dehydrogenase (NAD(P)+): GLUD1.
L-Arginine <=> L-Citrulline. 2 L-Arginine + 4 Oxygen + 3 NADPH + 3 H+ <=> 2 Nitric oxide + 2 L-Citrulline + 3 NADP+ + 4 H2O (R00557, EC 1.14.13.39). Catalysed by nitric-oxide synthase, brain: NOS1 (136298568); nitric-oxide synthase, inducible: NOS2 (136300077).
L-Glutamine => Ammonia. L-Glutamine + H2O <=> L-Glutamate + Ammonia (R00256, EC 3.5.1.2, 6.3.5.5). Catalysed by glutaminase: GLS (136293166); carbamoyl-phosphate synthase / aspartate carbamoyltransferase / dihydroorotase: CAD.
2-Oxoglutarate => L-Glutamate. L-Alanine + 2-Oxoglutarate <=> Pyruvate + L-Glutamate (R00258, EC 2.6.1.2). Catalysed by alanine transaminase: GPT2 (136295665).
2-Oxoglutarate => L-Glutamate. L-Aspartate + 2-Oxoglutarate <=> Oxaloacetate + L-Glutamate (R00355, EC 2.6.1.1). Catalysed by aspartate aminotransferase, cytoplasmic: GOT1 (136293935); aspartate aminotransferase, mitochondrial: GOT2 (136295810).

This pathway is Arginine biosynthesis - Chamaea fasciata (wrentit).
KEGG pathway cfai00220
Class: Metabolism > Amino acid metabolism
